beta-Alanine metabolism - Polynucleobacter corsicus
KEGG pathway pcos00410
Organism: Polynucleobacter corsicus (Prokaryotes > Bacteria > Betaproteobacteria > Polynucleobacter)
Genes are placed on KEGG's reference pathway by orthology. The organism may not use every step.
Class: Metabolism > Metabolism of other amino acids

Reactions:
  Propenoyl-CoA <=> 3-Hydroxypropionyl-CoA. 3-Hydroxypropionyl-CoA <=> Propenoyl-CoA + H2O (R03045, EC 4.2.1.17). Catalysed by enoyl-CoA hydratase: C2747_00820.
  3-Oxopropanoate => Acetyl-CoA. 3-Oxopropanoate + CoA + NAD+ <=> Acetyl-CoA + CO2 + NADH + H+ (R00705, EC 1.2.1.18, 1.2.1.27). Catalysed by malonate-semialdehyde dehydrogenase (acetylating) / methylmalonate-semialdehyde dehydrogenase: C2747_04265.
  3-Oxopropanoate => Acetyl-CoA. 3-Oxopropanoate + CoA + NADP+ <=> Acetyl-CoA + CO2 + NADPH + H+ (R00706, EC 1.2.1.18). Catalysed by malonate-semialdehyde dehydrogenase (acetylating) / methylmalonate-semialdehyde dehydrogenase: C2747_04265.
  beta-Alanine => Pantothenate. ATP + (R)-Pantoate + beta-Alanine <=> AMP + Diphosphate + Pantothenate (R02473, EC 6.3.2.1). Catalysed by pantoate--beta-alanine ligase: C2747_02465.
  Malonyl-CoA => Acetyl-CoA. Malonyl-CoA <=> Acetyl-CoA + CO2 (R00233, EC 4.1.1.9). Catalysed by malonyl-CoA decarboxylase: C2747_02390.
